# C5-Branched dibasic acid metabolism - Leptodesmis sichuanensis
KEGG pathway lsc00660
Organism: Leptodesmis sichuanensis (Prokaryotes > Bacteria > Cyanobacteriota > Leptodesmis)
Projected from a reference pathway through KEGG orthologs, so not all of it need apply to this organism.
Class: Metabolism > Carbohydrate metabolism

Isoleucine biosynthesis, pyruvate => 2-oxobutanoate (module M00535, partly present)
Step 1: Pyruvate => (R)-2-Methylmalate. Reaction R07399. No gene is listed for this step.
Step 2: (R)-2-Methylmalate <=> 2-Methylmaleate. (R)-2-Methylmalate <=> 2-Methylmaleate + H2O (R03896, EC 4.2.1.35). Catalysed by 3-isopropylmalate/(R)-2-methylmalate dehydratase large subunit: leuC (KIK02_03400); 3-isopropylmalate/(R)-2-methylmalate dehydratase small subunit: leuD (KIK02_17465).
Step 3: 2-Methylmaleate <=> D-erythro-3-Methylmalate. 2-Methylmaleate + H2O <=> D-erythro-3-Methylmalate (R03898, EC 4.2.1.35). Catalysed by 3-isopropylmalate/(R)-2-methylmalate dehydratase large subunit: leuC; 3-isopropylmalate/(R)-2-methylmalate dehydratase small subunit: leuD.
Step 4: D-erythro-3-Methylmalate <=> 2-Oxobutanoate. 2-Oxobutanoate + CO2 + NADH + H+ <=> D-erythro-3-Methylmalate + NAD+ (R00994, EC 1.1.1.85). Catalysed by 3-isopropylmalate dehydrogenase: leuB (KIK02_14630).

Further reactions
Pyruvate => (S)-2-Acetolactate. (S)-2-Acetolactate + CO2 <=> 2 Pyruvate (R00226, EC 2.2.1.6). Catalysed by acetolactate synthase I/II/III large subunit: KIK02_16185, ilvB (KIK02_22735); acetolactate synthase I/III small subunit: ilvN (KIK02_07270).
Itaconate <=> Itaconyl-CoA. ATP + Itaconate + CoA <=> ADP + Orthophosphate + Itaconyl-CoA (R02404, EC 6.2.1.5). Catalysed by succinyl-CoA synthetase alpha subunit: KIK02_21310; succinyl-CoA synthetase beta subunit: KIK02_21315.
